Organism: Litorivicinus lipolyticus IMCC 1097, genome GCF_009650135.1 (Gammaproteobacteria); 9 of 12 orthologous groups of one pathway present.

- MetL1, Aspartate kinase (COG0527; EC 2.7.2.4): GH975_RS08875 (WP_153714177.1, 406 aa)
  L-aspartate + ATP = 4-phospho-L-aspartate + ADP
- Asd, Aspartate-semialdehyde dehydrogenase (COG0136; EC 1.2.1.11): GH975_RS03775 (WP_153713238.1, 368 aa)
  L-aspartate 4-semialdehyde + phosphate + NADP(+) = 4-phospho-L-aspartate + NADPH + H(+)
- DapA, 4-hydroxy-tetrahydrodipicolinate synthase (COG0329; EC 4.3.3.7): GH975_RS02685 (WP_153713035.1, 305 aa), GH975_RS05230 (WP_153713516.1, 292 aa), GH975_RS07770 (WP_153713981.1, 301 aa)
  L-aspartate 4-semialdehyde + pyruvate = (2S,4S)-4-hydroxy-2,3,4,5-tetrahydrodipicolinate + H2O + H(+)
- DapB, 4-hydroxy-tetrahydrodipicolinate reductase (COG0289; EC 1.17.1.8): GH975_RS01920 (WP_153712891.1, 265 aa)
  (1) (S)-2,3,4,5-tetrahydrodipicolinate + NAD(+) + H2O = (2S,4S)-4-hydroxy-2,3,4,5-tetrahydrodipicolinate + NADH + H(+). (2) (S)-2,3,4,5-tetrahydrodipicolinate + NADP(+) + H2O = (2S,4S)-4-hydroxy-2,3,4,5-tetrahydrodipicolinate + NADPH + H(+)
- DapD, Tetrahydrodipicolinate N-succinyltransferase (COG2171; EC 2.3.1.117): GH975_RS04920 (WP_153713460.1, 336 aa)
  (S)-2,3,4,5-tetrahydrodipicolinate + succinyl-CoA + H2O = (S)-2-succinylamino-6-oxoheptanedioate + CoA
- DapF, Diaminopimelate epimerase (COG0253; EC 5.1.1.7): GH975_RS01690 (WP_153712847.1, 278 aa)
  (2S,6S)-2,6-diaminopimelate = meso-2,6-diaminopimelate
- LysA, Diaminopimelate decarboxylase (COG0019; EC 4.1.1.20): GH975_RS01695 (WP_153712848.1, 422 aa), GH975_RS11520 (WP_153714661.1, 384 aa)
  meso-2,6-diaminopimelate + H(+) = L-lysine + CO2
- LysX, LysW-2-aminoadipate ligase (COG0189; EC 6.3.2.43): GH975_RS01160 (WP_153712746.1, 314 aa), GH975_RS05940 (WP_211365877.1, 307 aa), GH975_RS08045 (WP_153714026.1, 333 aa)
  [amino-group carrier protein]-C-terminal-L-glutamate + L-2-aminoadipate + ATP = [amino-group carrier protein]-C-terminal-N-(1,4-dicarboxybutan-1-yl)-L-glutamine + ADP + phosphate + H(+)
- Saccharopine reductase, EC 1.5.1.10 (COG1748): GH975_RS11525 (WP_153714662.1, 398 aa)
Not found in this genome: AbgB (COG1473), ARO8 (COG1167), Lys2b (COG3320)

Pathway or system: Lysine biosynthesis.
